# PD-L1 expression and PD-1 checkpoint pathway in cancer - Macrotis lagotis (bilby)
KEGG pathway mlao05235
Organism: Macrotis lagotis (bilby) (Eukaryotes > Animals > Mammals > other Metatheria)
The steps and any description are KEGG's general ones. This genome's genes are matched to them by orthology.
Only part of this genome's gene assignments is listed here.
Class: Human Diseases > Cancer: overview

[Interactions and regulation (reference wiring, genes placed by orthology)]
* EGF activates EGFR.
* EGFR activates HRAS/KRAS/NRAS and PIK3CA group (PIK3CA, PIK3CB, PIK3CD, PIK3R1, PIK3R2, PIK3R3).
* PIK3CA group activates Phosphatidylinositol-3,4,5-trisphosphate.
* Phosphatidylinositol-3,4,5-trisphosphate activates AKT1/AKT2/AKT3.
* AKT1/AKT2/AKT3 activates CHUK/IKBKB/IKBKG by phosphorylation.
* AKT1/AKT2/AKT3 indirectly activates MTOR.
* MTOR activates RPS6KB1/RPS6KB2 by phosphorylation.
* CHUK/IKBKB/IKBKG phosphorylates NFKBIB/NFKBIA.
* NFKBIB/NFKBIA dissociates from NFKB1/RELA.
* HRAS/KRAS/NRAS activates RAF1.
* RAF1 activates MAP2K1/MAP2K2/141522752 [MAP2K1] by phosphorylation.
* MAP2K1/MAP2K2/141522752 [MAP2K1] activates MAPK3/MAPK1 by phosphorylation.
* MAPK3/MAPK1 activates FOS/JUN.
* ALK activates HRAS/KRAS/NRAS and PIK3CA group.
* PTEN has lost its interaction with Phosphatidylinositol-3,4,5-trisphosphate.
* TLR4 group (TLR4, TLR9, 141517769 [TLR2], 141517771 [TLR2]) activates the complex of MYD88 + TIRAP and TICAM2.
* The complex of MYD88 + TIRAP indirectly activates TRAF6.
* TRAF6 indirectly activates MAP2K1/MAP2K2/141522752 [MAP2K1].
* MAPK3/MAPK1 activates NFATC1/NFATC2/NFATC3.
* TICAM2 indirectly activates CHUK/IKBKB/IKBKG.
* JAK1/JAK2 activates STAT1/STAT3 by phosphorylation.
* NFKB1/RELA dissociates from NFKBIB/NFKBIA.
* LCK activates ZAP70 by phosphorylation.
* PTPN6/PTPN11/141515978 [PTPN11] indirectly induces expression of BATF3/BATF.
* PTPN6/PTPN11/141515978 [PTPN11] indirectly inhibits CSNK2A2/CSNK2A1/CSNK2B.
* PTPN6/PTPN11/141515978 [PTPN11] inhibits PRKCQ.
* PTPN6/PTPN11/141515978 [PTPN11] inhibits PIK3CA group, ZAP70 and MAPK3/MAPK1 by dephosphorylation.
* CSNK2A2/CSNK2A1/CSNK2B inhibits PTEN.
* PTEN inhibits Phosphatidylinositol-3,4,5-trisphosphate by dephosphorylation.
* AKT1/AKT2/AKT3 activates JUN.
* JUN activates FOS/JUN.
* PRKCQ activates NFKB1/RELA.
* MAPK3/MAPK1 activates FOS/JUN by phosphorylation.
* CD247 indirectly activates PIK3CA group.
* CD247 activates MAP3K3.
* MAP3K3 activates MAP2K3 and MAP2K6 by phosphorylation.
* MAP2K6 activates MAPK11 group (MAPK11, MAPK12, MAPK13, MAPK14) by phosphorylation.
* MAP2K3 activates MAPK11 group by phosphorylation.
* Calcium cation activates PPP3CC group (PPP3CC, PPP3CA, PPP3CB, PPP3R1) and RASGRP1.
* PPP3CC group activates NFATC2/NFATC1/NFATC3 by dephosphorylation.
* RASGRP1 activates HRAS/KRAS/NRAS.
* CD28 activates PIK3CA group and PRKCQ.
* PLCG1 activates D-myo-Inositol 1,4,5-trisphosphate and Diacylglycerol.
* Diacylglycerol activates RASGRP1.

[Genes]
* PIK3CA (141490744): phosphatidylinositol-4,5-bisphosphate 3-kinase catalytic subunit alpha/beta/delta [K00922; EC 2.7.1.153]
* PIK3CB (141507321): phosphatidylinositol-4,5-bisphosphate 3-kinase catalytic subunit alpha/beta/delta [K00922; EC 2.7.1.153]
* PIK3CD (141509177): phosphatidylinositol-4,5-bisphosphate 3-kinase catalytic subunit alpha/beta/delta [K00922; EC 2.7.1.153]
* PTEN (141520605): phosphatidylinositol-3,4,5-trisphosphate 3-phosphatase and dual-specificity protein phosphatase PTEN [K01110; EC 3.1.3.16, 3.1.3.48, 3.1.3.67]
* PLCG1 (141505798): phosphatidylinositol phospholipase C, gamma-1 [K01116; EC 3.1.4.11]
* NFKB1 (141517302): nuclear factor NF-kappa-B p105 subunit [K02580]
* NFKBIB (141509441): NF-kappa-B inhibitor beta [K02581]
* PIK3R1 (141498262): phosphoinositide-3-kinase regulatory subunit alpha/beta/delta [K02649]
* PIK3R2 (141501125): phosphoinositide-3-kinase regulatory subunit alpha/beta/delta [K02649]
* PIK3R3 (141512534): phosphoinositide-3-kinase regulatory subunit alpha/beta/delta [K02649]
* HRAS (141518566): GTPase HRas [K02833]
* CSNK2A2 (141496387): casein kinase II subunit alpha [K03097; EC 2.7.11.1]
* CSNK2A1 (141505723): casein kinase II subunit alpha [K03097; EC 2.7.11.1]
* CSNK2B (141523494): casein kinase II subunit beta [K03115]
* TRAF6 (141518465): TNF receptor-associated factor 6 [K03175; EC 2.3.2.27]
* PPP3CC (141504253): serine/threonine-protein phosphatase 2B catalytic subunit [K04348; EC 3.1.3.16]
* PPP3CA (141517271): serine/threonine-protein phosphatase 2B catalytic subunit [K04348; EC 3.1.3.16]
* PPP3CB (141520903): serine/threonine-protein phosphatase 2B catalytic subunit [K04348; EC 3.1.3.16]
* RASGRP1 (141522014): RAS guanyl-releasing protein 1 [K04350]
* EGF (141517562): epidermal growth factor [K04357]
* EGFR (141496130): epidermal growth factor receptor [K04361; EC 2.7.10.1]
* RAF1 (141496234): RAF proto-oncogene serine/threonine-protein kinase [K04366; EC 2.7.11.1]
* MAP2K1 (141521659): mitogen-activated protein kinase kinase 1 [K04368; EC 2.7.12.2]
* 141522752: mitogen-activated protein kinase kinase 1 [K04368; EC 2.7.12.2]
* MAP2K2 (141500645): mitogen-activated protein kinase kinase 2 [K04369; EC 2.7.12.2]
* MAPK3 (141495705): mitogen-activated protein kinase 1/3 [K04371; EC 2.7.11.24]
* MAPK1 (141502056): mitogen-activated protein kinase 1/3 [K04371; EC 2.7.11.24]
* FOS (141522331): proto-oncogene protein c-fos [K04379]
* MAP3K3 (141514019): mitogen-activated protein kinase kinase kinase 3 [K04421; EC 2.7.11.25]
* MAP2K3 (141501424): mitogen-activated protein kinase kinase 3 [K04432; EC 2.7.12.2]
* MAP2K6 (141514157): mitogen-activated protein kinase kinase 6 [K04433; EC 2.7.12.2]
* MAPK11 (141515526): p38 MAP kinase [K04441; EC 2.7.11.24]
* MAPK12 (141515527): p38 MAP kinase [K04441; EC 2.7.11.24]
* MAPK13 (141523336): p38 MAP kinase [K04441; EC 2.7.11.24]
* MAPK14 (141523339): p38 MAP kinase [K04441; EC 2.7.11.24]
* NFATC1 (141500700): nuclear factor of activated T-cells, cytoplasmic 1 [K04446]
* JAK2 (141495764): Janus kinase 2 [K04447; EC 2.7.10.2]
* JUN (141512408): transcription factor AP-1 [K04448]
* AKT1 (141506437): RAC serine/threonine-protein kinase [K04456; EC 2.7.11.1]
* AKT2 (141509479): RAC serine/threonine-protein kinase [K04456; EC 2.7.11.1]
* AKT3 (141513246): RAC serine/threonine-protein kinase [K04456; EC 2.7.11.1]
* CHUK (141520783): inhibitor of nuclear factor kappa-B kinase subunit alpha [K04467; EC 2.7.11.10]
* RPS6KB1 (141513591): ribosomal protein S6 kinase beta [K04688; EC 2.7.11.1]
* RPS6KB2 (141518686): ribosomal protein S6 kinase beta [K04688; EC 2.7.11.1]
* STAT3 (141513744): signal transducer and activator of transcription 3 [K04692]
* MYD88 (141496587): myeloid differentiation primary response protein MyD88 [K04729]
* NFKBIA (141506536): NF-kappa-B inhibitor alpha [K04734]
* RELA (141518767): transcription factor p65 [K04735]
* ALK (141504644): anaplastic lymphoma kinase [K05119; EC 2.7.10.1]
* TIRAP (141508077): toll-interleukin 1 receptor (TIR) domain-containing adaptor protein [K05403]
* TICAM2 (141503133): TRIF-related adaptor molecule [K05409]
* PTPN6 (141493325): tyrosine-protein phosphatase non-receptor type 6 [K05697; EC 3.1.3.48]
* LCK (141508786): lymphocyte cell-specific protein tyrosine kinase [K05856; EC 2.7.10.2]
* PPP3R1 (141502669): serine/threonine-protein phosphatase 2B regulatory subunit [K06268]
* CD247 (141512740): CD3Z antigen, zeta polypeptide [K06453]
* CD28 (141491039): CD28 antigen [K06470]
* MTOR (141509153): serine/threonine-protein kinase mTOR [K07203; EC 2.7.11.1]
* IKBKB (141504197): inhibitor of nuclear factor kappa-B kinase subunit beta [K07209; EC 2.7.11.10]
* IKBKG (141500687): inhibitor of nuclear factor kappa-B kinase subunit gamma [K07210]
* PTPN11 (141501625): tyrosine-protein phosphatase non-receptor type 11 isoform X1 [K07293; EC 3.1.3.48]
* 141515978: LOW QUALITY PROTEIN: tyrosine-protein phosphatase non-receptor type 11-like [K07293; EC 3.1.3.48]
* ZAP70 (141501247): tyrosine-protein kinase ZAP-70 [K07360; EC 2.7.10.2]
* KRAS (141493218): GTPase KRas [K07827]
* NRAS (141488434): GTPase NRas [K07828]
* HIF1A (141522482): hypoxia-inducible factor 1 alpha [K08268]
* BATF3 (141513119): ATF-like basic leucine zipper transcriptional factor [K09034]
* BATF (141522328): ATF-like basic leucine zipper transcriptional factor [K09034]
* 141517769: toll-like receptor 2 [K10159]
* 141517771: LOW QUALITY PROTEIN: toll-like receptor 2 [K10159]
* TLR4 (141505679): toll-like receptor 4 [K10160]
* TLR9 (141496057): toll-like receptor 9 [K10161]
* JAK1 (141512373): Janus kinase 1 [K11217; EC 2.7.10.2]
* STAT1 (141507626): signal transducer and activator of transcription 1 [K11220]
* NFATC2 (141504888): nuclear factor of activated T-cells, cytoplasmic 2 [K17332]
* NFATC3 (141499219): nuclear factor of activated T-cells, cytoplasmic 3 [K17333]
* PRKCQ (141493196): novel protein kinase C theta type [K18052; EC 2.7.11.13]
